AGORA2 Lactobacillus taiwanensis DSM 21401: Reactions with no subsystem
Organism: Lactobacillus taiwanensis DSM 21401
1 reaction.

1. bio1
   0.0030965 10-Formyltetrahydrofolate + 0.0030965 2-Demethylmenaquinone 8 + 0.0030965 5-Methyltetrahydrofolate + 0.0030965 acyl carrier protein + 0.025011 Peptidoglycan polymer (n subunits) + 0.0030965 Adenosylcobalamin + 0.42793 L-alanine + 0.0030965 S-Adenosyl-L-methionine + 0.2467 L-arginine + 0.20083 L-asparagine + 0.20083 L-aspartate + 40.1102 ATP + 0.0030965 calcium(2+) + 0.0030965 Chloride + 0.010648 cardiolipin (tetraoctadecanoyl, n-C18:0) + 0.010648 cardiolipin (14-methyl-hexadecanoyl, anteiso-C17) + 0.010648 cardiolipin (15-methyl-hexadecanoyl, iso-C17) + 0.0030965 Coenzyme A + 0.0030965 Co2+ + 0.084104 CTP + 0.0030965 Cu2+ + 0.076147 L-cysteine + 0.021151 dATP + 0.010896 dCTP + 0.010896 dGTP + DNA replication + 0.021151 dTTP + 0.0030965 Flavin adenine dinucleotide oxidized + 0.0030965 Fe2+ + 0.0030965 Fe3+ + 0.21909 L-glutamine + 0.21909 L-glutamate + 0.50987 Glycine + 0.001806 glycerol teichoic acid (n=45), linked, unsubstituted + 0.001806 glycerol teichoic acid (n=45), linked, D-ala substituted + 0.001806 glycerol teichoic acid (n=45), linked, glucose substituted + 0.0030965 Reduced glutathione + 0.13541 GTP + 35.5403 Water + 0.079264 L-histidine + 0.2418 L-isoleucine + 0.0030965 potassium + 0.37539 L-leucine + 0.28544 L-lysine + 0.1278 L-methionine + 0.0030965 magnesium + 0.0030965 Mn2+ + 0.0030965 Menaquinone 8 + 0.0030965 Nicotinamide adenine dinucleotide + 0.0030965 Nicotinamide adenine dinucleotide phosphate + 0.010648 phosphatidylethanolamine (dioctadecanoyl, n-C18:0) + 0.010648 Phosphatidylethanolamine (14-methyl-hexadecanoyl, anteiso-C17) + 0.010648 Phosphatidylethanolamine (15-methyl-hexadecanoyl, iso-C17) + 0.010648 Phosphatidylglycerol (dioctadecanoyl, n-C18:0) + 0.010648 Phosphatidylglycerol (14-methyl-hexadecanoyl, anteiso-C17) + 0.010648 Phosphatidylglycerol (15-methyl-hexadecanoyl, iso-C17) + 0.15452 L-phenylalanine + 0.0030965 Protoheme + 0.18435 L-proline + Protein biosynthesis + 0.0030965 Putrescine + 0.0030965 Pyridoxal 5-phosphate + 0.0030965 Ubiquinone-8 + 0.0030965 Riboflavin + RNA transcription + 0.17946 L-serine + 0.0030965 Siroheme + 0.0030965 sulfate + 0.0030965 Spermidine + 0.001885 minor teichoic acid (acetylgalactosamine glucose phosphate, n=30) + 0.0030965 5,6,7,8-Tetrahydrofolate + 0.0030965 Thiamine diphosphate + 0.21107 L-threonine + 0.047202 L-tryptophan + 0.12068 L-tyrosine + 0.025011 Undecaprenyl diphosphate + 0.090832 UTP + 0.35223 L-valine + 0.0030965 Zinc -> 0.025011 Peptidoglycan polymer (n-1 subunits) + 40 ADP + 0.0030965 apoprotein + Produced biomass + 0.0030965 Cobinamide + 0.0030965 5,6-Dimethylbenzimidazole + 40 proton + 39.9969 hydrogenphosphate + 0.48461 Diphosphate  (cytoplasm)